Organism: Desulfonispora thiosulfatigenes DSM 11270. Proteins placed by automatic annotation (unreviewed entries).

Member: acyl phosphate:glycerol-3-phosphate acyltransferase (EC 2.3.1.275). Genes: plsY (SAMN00017405_0212, A0A1W1VN19)
  an acyl phosphate + sn-glycerol 3-phosphate = a 1-acyl-sn-glycero-3-phosphate + phosphate [RHEA:34075]
Member: phosphate acyltransferase (EC 2.3.1.274). Genes: plsX (SAMN00017405_0060, A0A1W1VK55)
  a fatty acyl-[ACP] + phosphate = an acyl phosphate + holo-[ACP] [RHEA:42292]

Pathway: phospholipid metabolism (lipid metabolism) in Desulfonispora thiosulfatigenes DSM 11270.
